Ascorbate biosynthesis

Organism: Vitis vinifera
Source: Plant Reactome R-VVN-1119410; GO: L-ascorbic acid biosynthetic process (GO:0019853)

Inferred computationally, by protein orthology, from the curated rice pathway; names of forms and residue numbers follow that pathway's proteins.

Parent pathway: Cofactor biosyntheses

Steps in order:

Step 1: Conversion of G6P to F6P
Outputs: Fru(6)P
Takes place in: cytosol
Catalysed by: glucose 6-phosphate isomerases, glucose-6-phosphate isomerase activity (EC 5.3.1.9)
Where:
  Fru(6)P = beta-D-fructofuranose 6-phosphate(2-)
  glucose 6-phosphate isomerases = any of Vitvi18g00953, Vitvi18g00504
Followed by: step 2
Leads on, in another pathway, to: mannose-6-phosphate->fructose-6-phosphate (in Mannose degradation)

Step 2: Conversion of F6P to M6P
Inputs: Fru(6)P
Outputs: Man6P
Takes place in: cytosol
Catalysed by: mannose-6-phosphate isomerase, mannose-6-phosphate isomerase activity (EC 5.3.1.8)
Where:
  Man6P = D-mannopyranose 6-phosphate(2-)
  mannose-6-phosphate isomerase = any of Vitvi14g01178, Homologues of mannose-6-phosphate isomerase
  Homologues of mannose-6-phosphate isomerase = any of Vitvi14g01178, Vitvi01g04074
Follows, from another pathway: Mannokinase (in GDP-mannose metabolism)
Followed by: step 3

Step 3: Conversion of M6P to M1P
Inputs: Man6P
Outputs: alpha-D-mannose 1-phosphate
Takes place in: cytosol
Catalysed by: Vitvi15g01178, phosphomannomutase activity (EC 5.4.2.8)
Follows, from another pathway: Mannokinase (in GDP-mannose metabolism)
Followed by: step 4

Step 4: Conversion of M1P to GDP-mannose
Inputs: alpha-D-mannose 1-phosphate + GTP
Outputs: GDP-Man + PPi
Takes place in: cytosol
Catalysed by: Vitvi13g00352, mannose-1-phosphate guanylyltransferase (GTP) activity (EC 2.7.7.13)
Where:
  GDP-Man = GDP-alpha-D-mannose(2-)
Followed by: step 5

Step 5: Conversion of GDP-mannose to GDP-galactose
Inputs: GDP-Man
Outputs: GDP-L-galactose
Takes place in: cytosol
Catalysed by: Homologues of GDP-D-mannose-3,5-epimerase, GDP-mannose 3,5-epimerase activity (EC 5.1.3.18)
Where:
  Homologues of GDP-D-mannose-3,5-epimerase = any of Vitvi14g00471, Vitvi05g00614

Step 6: Conversion of G1P to L-Gal
Inputs: alpha-L-galactose-1-phosphate [cytosol] + H2O
Outputs: L-galactose [cytosol] + Pi [cytosol]
Catalysed by: Vitvi10g00285 [cytosol], L-galactose-1-phosphate phosphatase activity
Where:
  alpha-L-galactose-1-phosphate = beta-L-galactose 1-phosphate
  L-galactose = alpha-L-galactose
Followed by: step 7

Step 7: Conversion of L-Gal to L-galactono-1,4-lactone
Inputs: NAD+ + L-galactose
Outputs: NADH + H+ + L-galactono-1,4-lactone
Takes place in: cytosol
Catalysed by: Vitvi03g00792, L-galactose dehydrogenase activity (EC 1.1.1.316)
Followed by: step 8

Step 8: Formation of ascorbate from L-galactono-1,4-lactone
Inputs: 2 ferricytochrome c [mitochondrial inner membrane] + L-galactono-1,4-lactone [cytosol]
Outputs: 2 ferrocytochrome c [mitochondrial inner membrane] + 3 H+ [mitochondrial intermembrane space] + AscH- [cytosol]
Catalysed by: Vitvi08g01676 [mitochondrial inner membrane], galactonolactone dehydrogenase activity (EC 1.3.2.3)
Where:
  AscH- = L-ascorbate

Members (11): Vitvi01g04074, Vitvi03g00792, Vitvi05g00614, Vitvi08g01676, Vitvi10g00285, Vitvi13g00352, Vitvi14g00471, Vitvi14g01178, Vitvi15g01178, Vitvi18g00504, Vitvi18g00953